MapMan bin: Photosynthesis > photophosphorylation > photosystem I > assembly and maintenance > assembly factor (PYG7)
Species: Miscanthus sinensis
Database: MapMan bin assignment (PLAZA 5.0)
Identifier: 1.1.4.3.5
Parent bin: Photosynthesis > photophosphorylation > photosystem I > assembly and maintenance

Genes assigned to this bin (2):
- Misin03G250000
- Misin04G279600
